Organism: Methanobrevibacter gottschalkii DSM 11977. Proteins placed by automatic annotation (unreviewed entries).

Other members. Genes: EDC42_1419 (A0A3N5AZN8)

Pathway: UMP biosynthesis via salvage pathway (pyrimidine metabolism) in Methanobrevibacter gottschalkii DSM 11977.
